Pyruvate fermentation to lactate in Pelagirhabdus alkalitolerans

Class: Fermentation. Proteins placed by automatic annotation (unreviewed entries).

Sub-pathway: (S)-lactate from pyruvate
Step 1 of 1: L-lactate dehydrogenase (EC 1.1.1.27). Genes: ldh (SAMN05421734_1147, A0A1G6N3G4)
  (S)-lactate + NAD(+) = pyruvate + NADH + H(+) [RHEA:23444]
